Paraburkholderia_fungorum_MAG_03_testmultiplegenomes (TheMEMOLab/SalmonMicrobialGenomeAtlas_SMGA): Ascorbate and aldarate metabolism
Organism: Paraburkholderia fungorum
10 reactions and 11 genes.

1. L-Arabinono-1,4-lactone lactonohydrolase
   L-Arabinono-1,4-lactone + Water <-> L-Arabinonate + proton  (cytosol)
   Genes: Paraburkholderia_fungorum_MAG_03__testmultiplegenomes.RAST.CDS.4766

2. L-Arabinonate hydro-lyase
   L-Arabinonate <-> 2-Dehydro-3-deoxy-L-pentonate + Water  (cytosol)
   Genes: Paraburkholderia_fungorum_MAG_03__testmultiplegenomes.RAST.CDS.4316 or Paraburkholderia_fungorum_MAG_03__testmultiplegenomes.RAST.CDS.6333

3. 2-Dehydro-3-deoxy-L-arabinonate hydro-lyase
   2-Dehydro-3-deoxy-L-pentonate -> 2,5-Dioxopentanoate + Water  (cytosol)
   Genes: Paraburkholderia_fungorum_MAG_03__testmultiplegenomes.RAST.CDS.4785

4. 2,5-diketo-D-gluconate reductase (NADPH)
   2,5-diketo-D-gluconate + proton + Nicotinamide adenine dinucleotide phosphate - reduced <-> 5-Dehydro-D-gluconate + Nicotinamide adenine dinucleotide phosphate  (cytosol)
   Genes: Paraburkholderia_fungorum_MAG_03__testmultiplegenomes.RAST.CDS.3117

5. galactarate dehydratase, EC 4.2.1.42
   D-Galactarate -> 5-Dehydro-4-deoxy-D-glucarate + Water  (cytosol)
   Genes: Paraburkholderia_fungorum_MAG_03__testmultiplegenomes.RAST.CDS.5553

6. 5-Dehydro-4-deoxy-D-glucarate hydro-lyase (decarboxylating), irreversible
   5-Dehydro-4-deoxy-D-glucarate + proton -> 2,5-Dioxopentanoate + Carbon dioxide + Water  (cytosol)
   Genes: Paraburkholderia_fungorum_MAG_03__testmultiplegenomes.RAST.CDS.2849 or Paraburkholderia_fungorum_MAG_03__testmultiplegenomes.RAST.CDS.5551

7. 5-dehydro-4-deoxyglucarate aldolase, EC 4.1.2.20
   5-Dehydro-4-deoxy-D-glucarate -> 2-Hydroxy-3-oxopropanoate + Pyruvate  (cytosol)
   Genes: Paraburkholderia_fungorum_MAG_03__testmultiplegenomes.RAST.CDS.198 or Paraburkholderia_fungorum_MAG_03__testmultiplegenomes.RAST.CDS.5547

8. 2-dehydro-3-deoxyglucarate aldolase (EC 4.1.2.20)
   2-Hydroxy-3-oxopropanoate + Pyruvate <-> 2-Dehydro-3-deoxy-D-glucarate  (cytosol)
   Genes: Paraburkholderia_fungorum_MAG_03__testmultiplegenomes.RAST.CDS.198 or Paraburkholderia_fungorum_MAG_03__testmultiplegenomes.RAST.CDS.5547

9. glucarate dehydratase, EC 4.2.1.40
   D-glucarate(2-) -> 5-Dehydro-4-deoxy-D-glucarate + Water  (cytosol)
   Genes: Paraburkholderia_fungorum_MAG_03__testmultiplegenomes.RAST.CDS.2848

10. D-glucarate hydro-lyase
   D-glucarate(2-) -> 2-Dehydro-3-deoxy-D-glucarate + Water  (cytosol)
   Genes: Paraburkholderia_fungorum_MAG_03__testmultiplegenomes.RAST.CDS.2848